Sphingolipid metabolism in unclassified Eggerthella (metagenomic species pangenome msp_1131)
Subsystem of Gut microbiome atlas model msp_1131, a genome-scale metabolic model of unclassified Eggerthella (metagenomic species pangenome msp_1131). It holds 3 reactions.
The model file names no subsystems; reactions are grouped by the subsystem or pathway that their identifiers have in BiGG, VMH, KEGG or MetaCyc, so a group may be only a fragment of its pathway.

1. beta-D-Galactosyl-1,4-beta-D-glucosylceramide galactohydrolase (rxn02409), EC 3.2.1.23
   H2O + LacCer → beta D-Galactose + Glucocerebroside  (cytosol)

2. D-Glucosyl-N-acylsphingosine glucohydrolase (rxn01089), EC 3.2.1.45
   H2O + Glucocerebroside → D-Glucose + Ceramide  (cytosol)

3. beta-D-Galactosyl-1,4-beta-D-glucosylceramide galactohydrolase (rxn11567), EC 3.2.1.23
   H2O + LacCer → Galactose + Glucocerebroside  (cytosol)